Citric Acid Cycle in Pseudoruegeria lutimaris DSM 25294
Subsystem of EMBL GEMs Pseudoruegeria lutimaris DSM 25294, a genome-scale metabolic model of Pseudoruegeria lutimaris DSM 25294. It holds 11 reactions and 18 genes.
The model file names no subsystems; reactions are grouped by the subsystem or pathway that their identifiers have in BiGG, VMH, KEGG or MetaCyc, so a group may be only a fragment of its pathway.

reaction | equation | compartment | EC | gene rule | PMID
Oxoglutarate dehydrogenase (dihydrolipoamide S-succinyltransferase) | CoA + S Succinyldihydrolipoamide -> Succinyl-CoA + Dihydrolipoamide | cytosol | 2.3.1.61 | WP_093154350.1 or WP_093163701.1 | -
Succinyl-CoA synthetase (ADP-forming) | ATP + CoA + Succinate <-> ADP + Phosphate + Succinyl-CoA | cytosol | 6.2.1.5 | WP_093154330.1 and WP_093154334.1 | -
Fumarase | Fumarate + H2O <-> L-Malate | cytosol | 4.2.1.2 | WP_093158886.1 | -
Malate dehydrogenase | L-Malate + NAD+ <-> H+ + NADH + Oxaloacetate | cytosol | 1.1.1.37 | WP_093158083.1 | -
Citrate synthase | Acetyl-CoA + H2O + Oxaloacetate -> Citrate + CoA + H+ | cytosol | 2.3.3.3 | WP_093157843.1 or WP_093164244.1 | -
Aconitase | Citrate <-> Isocitrate | cytosol | 4.2.1.3 | WP_093162039.1 or WP_093162042.1 | -
Aconitase (half-reaction B, Isocitrate hydro-lyase) | Cis-Aconitate + H2O <-> Isocitrate | cytosol | 4.2.1.3 | WP_093162039.1 or WP_093162042.1 | -
Isocitrate dehydrogenase (NADP) | Isocitrate + NADP+ <-> 2-Oxoglutarate + CO2 + NADPH | cytosol | 1.1.1.42 | WP_093147197.1 or WP_093149555.1 | -
2-Oxogluterate dehydrogenase | 2-Oxoglutarate + CoA + NAD+ -> CO2 + NADH + Succinyl-CoA | cytosol | 2.3.1.61 | WP_093154344.1 and WP_093154350.1 and WP_093163695.1 | -
Aconitase (half-reaction A, Citrate hydro-lyase) | Citrate <-> Cis-Aconitate + H2O | cytosol | 4.2.1.3 | WP_093162039.1 or WP_093162042.1 | -
Citrate lyase | Citrate -> Acetate + Oxaloacetate | cytosol | 4.1.3.6 | WP_093158540.1 and WP_093158550.1 and WP_093158555.1 and WP_093158560.1 | -

Genes: WP_093162039.1, WP_093162042.1, WP_093154350.1, WP_093163701.1, WP_093154344.1, WP_093163695.1, WP_093158540.1, WP_093158550.1, WP_093158555.1, WP_093158560.1, WP_093157843.1, WP_093164244.1, WP_093158886.1, WP_093147197.1, WP_093149555.1, WP_093158083.1, WP_093154330.1, WP_093154334.1